Adenosylcobalamin biosynthesis in Natronobacterium gregoryi SP2

Class: Cofactor biosynthesis. Proteins placed by automatic annotation (unreviewed entries).

Sub-pathway: cob(II)yrinate a,c-diamide from sirohydrochlorin (anaerobic route)
Step 8 of 10: cobalt-precorrin-6B (C(15))-methyltransferase [decarboxylating] (EC 2.1.1.196). Genes: cbiT (Natgr_0103, L0AD65)
  Co-precorrin-6B + S-adenosyl-L-methionine = Co-precorrin-7 + S-adenosyl-L-homocysteine + CO2 [RHEA:36067]
Step 10 of 10: cobyrinate a,c-diamide synthase (glutamine-hydrolyzing) (EC 6.3.5.11). Genes: cbiA (Natgr_0537, L0AFF6)
  cob(II)yrinate + 2 L-glutamine + 2 ATP + 2 H2O = cob(II)yrinate a,c diamide + 2 L-glutamate + 2 ADP + 2 phosphate + 2 H(+) [RHEA:26289]

Sub-pathway: adenosylcobalamin from cob(II)yrinate a,c-diamide
Step 7 of 7: adenosylcobinamide-GDP ribazoletransferase (EC 2.7.8.26). Genes: cobS (Natgr_2762, L0AL35)
  alpha-ribazole 5'-phosphate + adenosylcob(III)inamide-GDP = adenosylcob(III)alamin 5'-phosphate + GMP + H(+) [RHEA:23560]
  alpha-ribazole + adenosylcob(III)inamide-GDP = adenosylcob(III)alamin + GMP + H(+) [RHEA:16049]

Not placed at a step:
Member: threonine-phosphate decarboxylase (EC 4.1.1.81). Genes: Natgr_2765 (L0ALH7)
  O-phospho-L-threonine + H(+) = (R)-1-aminopropan-2-yl phosphate + CO2 [RHEA:11492]
Other members. Genes: Natgr_0107 (L0ABV1), Natgr_0118 (L0ABV7), Natgr_0117 (L0AE04), cobQ (Natgr_0122, L0AE09), cobD (Natgr_2761, L0AJC0)
